DNA replication in Paraburkholderia silviterrae

Class: Genetic information processing. Proteins placed by automatic annotation (unreviewed entries).

Member: ribonucleoside-diphosphate reductase (EC 1.17.4.1). Genes: EYW47_33930 (A0A4R5M0D1), EYW47_33935 (A0A4R5M0P8), EYW47_15825 (A0A4R5M9T6)
  a 2'-deoxyribonucleoside 5'-diphosphate + [thioredoxin]-disulfide + H2O = a ribonucleoside 5'-diphosphate + [thioredoxin]-dithiol [RHEA:23252]
